TCA cycle in Pseudooceanicola algae Lw-13e

Genome GCF_003590145.2 (Alphaproteobacteria); 13 of 16 orthologous groups present.

- GltA, Citrate synthase (COG0372; EC 2.3.3.16): PSAL_RS05410 (WP_119839560.1, 431 aa)
  oxaloacetate + acetyl-CoA + H2O = citrate + CoA + H(+)
- AcnA, Aconitase A (COG1048; EC 4.2.1.3): PSAL_RS05990 (WP_119840803.1, 914 aa)
  citrate = D-threo-isocitrate
- Icd, Isocitrate dehydrogenase (COG0538; EC 1.1.1.42): PSAL_RS03940 (WP_119839980.1, 404 aa)
  D-threo-isocitrate + NADP(+) = 2-oxoglutarate + CO2 + NADPH
- IcdM, Isocitrate dehydrogenase (COG2838; EC 1.1.1.42): PSAL_RS10495 (WP_119837778.1, 734 aa)
  D-threo-isocitrate + NADP(+) = 2-oxoglutarate + CO2 + NADPH
- LeuB, Isocitrate dehydrogenase (COG0473; EC 1.1.1.42): PSAL_RS11660 (WP_119838560.1, 367 aa)
  D-threo-isocitrate + NADP(+) = 2-oxoglutarate + CO2 + NADPH
- SucA, 2-oxoglutarate dehydrogenase complex, dehydrogenase (E1) component (COG0567; EC 1.2.4.2): PSAL_RS09560 (WP_119838178.1, 986 aa)
  N(6)-[(R)-lipoyl]-L-lysyl-[protein] + 2-oxoglutarate + H(+) = N(6)-[(R)-S(8)-succinyldihydrolipoyl]-L-lysyl-[protein] + CO2
- SucD, Succinyl-CoA synthetase, alpha subunit (COG0074; EC 6.2.1.5): PSAL_RS09550 (WP_119838176.1, 293 aa)
  succinate + ATP + CoA = succinyl-CoA + ADP + phosphate
- SucC, Succinyl-CoA synthetase, beta subunit (COG0045; EC 6.2.1.5): PSAL_RS09540 (WP_119838174.1, 397 aa)
  succinate + ATP + CoA = succinyl-CoA + ADP + phosphate
- SdhA, Succinate dehydrogenase, flavoprotein subunit (COG1053; EC 1.3.5.1): PSAL_RS09495 (WP_119838166.1, 601 aa)
  a quinone + succinate = fumarate + a quinol
- SdhB/FrdB, Succinate dehydrogenase, Fe-S protein subunit (COG0479; EC 1.3.5.1): PSAL_RS09490 (WP_119838165.1, 259 aa)
  a quinone + succinate = fumarate + a quinol
- FumC, Fumarase hydratase, class II (COG0114; EC 4.2.1.2): PSAL_RS05155 (WP_119840184.1, 464 aa)
  (S)-malate = fumarate + H2O
- Mdh, Malate dehydrogenase (COG0039; EC 1.1.1.37): PSAL_RS09535 (WP_119838173.1, 320 aa), PSAL_RS13850 (WP_119839510.1, 309 aa)
  (S)-malate + NAD(+) = oxaloacetate + NADH + H(+)
- AllD, Malate dehydrogenase (COG2055; EC 1.1.1.37): PSAL_RS08510 (WP_119838995.1, 354 aa), PSAL_RS10585 (WP_119837762.1, 337 aa), PSAL_RS14030 (WP_119839543.1, 333 aa), PSAL_RS18860 (WP_119840931.1, 345 aa)
  (S)-malate + NAD(+) = oxaloacetate + NADH + H(+)
Not found in this genome: AcnB (COG1049), TtdA (COG1951), FumA (COG1838)
